A KEGG organism pathway
Organism: Mycolicibacterium gilvum PYR-GCK (Prokaryotes > Bacteria > Actinomycetota > Mycolicibacterium)
The steps and any description are KEGG's general ones. This genome's genes are matched to them by orthology.

Reactions:
* Bromoxynil => 3,5-Dibromo-4-hydroxybenzamide. Bromoxynil + H2O <=> 3,5-Dibromo-4-hydroxybenzamide (R07780, EC 4.2.1.84). Catalysed by nitrile hydratase subunit alpha: Mflv_1011; nitrile hydratase subunit beta: Mflv_1010.
* 2-Fluorobenzoate => 2-Fluorocyclohexadiene-cis,cis-1,2-diol-1-carboxylate. 2-Fluorobenzoate + NADH + H+ + Oxygen <=> 2-Fluorocyclohexadiene-cis,cis-1,2-diol-1-carboxylate + NAD+ (R08100, EC 1.14.12.10). Catalysed by benzoate/toluate 1,2-dioxygenase subunit alpha: Mflv_1355; benzoate/toluate 1,2-dioxygenase subunit beta: Mflv_1354; benzoate/toluate 1,2-dioxygenase reductase component: Mflv_1353.
* 2-Fluorobenzoate => 6-Fluorocyclohexadiene-cis,cis-1,2-diol-1-carboxylate. 2-Fluorobenzoate + NADH + H+ + Oxygen <=> 6-Fluorocyclohexadiene-cis,cis-1,2-diol-1-carboxylate + NAD+ (R08101, EC 1.14.12.10). Catalysed by benzoate/toluate 1,2-dioxygenase subunit alpha: Mflv_1355; benzoate/toluate 1,2-dioxygenase subunit beta: Mflv_1354; benzoate/toluate 1,2-dioxygenase reductase component: Mflv_1353.
* 3-Fluorocatechol => 2-Fluoro-cis,cis-muconate. 3-Fluorocatechol + Oxygen <=> 2-Fluoro-cis,cis-muconate (R08114, EC 1.13.11.1). Catalysed by catechol 1,2-dioxygenase: Mflv_1358.
* 4-Fluorocatechol => 3-Fluoro-cis,cis-muconate. 4-Fluorocatechol + Oxygen <=> 3-Fluoro-cis,cis-muconate (R08115, EC 1.13.11.1). Catalysed by catechol 1,2-dioxygenase: Mflv_1358.
* 3-Fluorobenzoate => 3-Fluorocyclohexadiene-cis,cis-1,2-diol-1-carboxylate. 3-Fluorobenzoate + NADH + Oxygen + H+ <=> 3-Fluorocyclohexadiene-cis,cis-1,2-diol-1-carboxylate + NAD+ (R08108, EC 1.14.12.10). Catalysed by benzoate/toluate 1,2-dioxygenase subunit alpha: Mflv_1355; benzoate/toluate 1,2-dioxygenase subunit beta: Mflv_1354; benzoate/toluate 1,2-dioxygenase reductase component: Mflv_1353.
* 3-Fluorobenzoate => 5-Fluorocyclohexadiene-cis,cis-1,2-diol-1-carboxylate. 3-Fluorobenzoate + NADH + H+ + Oxygen <=> 5-Fluorocyclohexadiene-cis,cis-1,2-diol-1-carboxylate + NAD+ (R08109, EC 1.14.12.10). Catalysed by benzoate/toluate 1,2-dioxygenase subunit alpha: Mflv_1355; benzoate/toluate 1,2-dioxygenase subunit beta: Mflv_1354; benzoate/toluate 1,2-dioxygenase reductase component: Mflv_1353.
* 4-Fluorobenzoate => 4-Fluorocyclohexadiene-cis,cis-1,2-diol-1-carboxylate. 4-Fluorobenzoate + NADH + H+ + Oxygen <=> 4-Fluorocyclohexadiene-cis,cis-1,2-diol-1-carboxylate + NAD+ (R08110, EC 1.14.12.10). Catalysed by benzoate/toluate 1,2-dioxygenase subunit alpha: Mflv_1355; benzoate/toluate 1,2-dioxygenase subunit beta: Mflv_1354; benzoate/toluate 1,2-dioxygenase reductase component: Mflv_1353.

Other genes on the map:
* Mflv_3311: dienelactone hydrolase
* Mflv_4008: dienelactone hydrolase

The pathway described above: Fluorobenzoate degradation - Mycolicibacterium gilvum PYR-GCK
KEGG pathway mgi00364
Class: Metabolism > Xenobiotics biodegradation and metabolism
